A KEGG organism pathway
Organism: Thermus aquaticus (Prokaryotes > Bacteria > Deinococcota > Thermus)
Derived from the reference map by orthology, which does not show that the pathway is active here.

## Reaction sequence 1 (genes listed for only part of it)
Step 1: D-Glucose 1-phosphate => UDP-glucose. Reaction R00289. No gene is listed for this step.
Step 2: UDP-glucose => Amylose. Reaction R00292. No gene is listed for this step.
Step 3: From the substrate of step 1: D-Glucose 1-phosphate => ADP-glucose. ATP + D-Glucose 1-phosphate <=> Diphosphate + ADP-glucose (R00948, EC 2.7.7.27). Catalysed by glucose-1-phosphate adenylyltransferase: TO73_0352.
Step 4: ADP-glucose => Amylose. ADP-glucose + Amylose <=> ADP + Amylose (R02421, EC 2.4.1.21). Catalysed by starch synthase: TO73_0356.
Step 5: Amylose <=> Starch (R02110, EC 2.4.1.18). Catalysed by 1,4-alpha-glucan branching enzyme: TO73_0101.

## Reaction sequence 2
Step 1: Starch => D-Glucose 1-phosphate. Starch + Orthophosphate <=> Amylose + D-Glucose 1-phosphate (R02111, EC 2.4.1.1). Catalysed by glycogen phosphorylase: TO73_1297; 4-alpha-glucanotransferase: TO73_1369.
Step 2: D-Glucose 1-phosphate <=> D-Glucose 6-phosphate (R08639, EC 5.4.2.2). Catalysed by phosphoglucomutase: TO73_0040.

## Further reactions
- D-Glucose => D-Glucose 6-phosphate. ATP + D-Glucose <=> ADP + D-Glucose 6-phosphate (R00299, EC 2.7.1.2). Catalysed by glucokinase: TO73_2286.
- D-Glucose 6-phosphate <=> D-Fructose 6-phosphate (R00771, EC 5.3.1.9). Catalysed by glucose-6-phosphate isomerase: TO73_2240.
- Starch <=> Dextrin + Maltose (R02112, EC 3.2.1.133). Catalysed by cyclomaltodextrinase / maltogenic alpha-amylase / neopullulanase: TO73_0427.
- Maltose => D-Glucose. Maltose + H2O <=> 2 D-Glucose (R00028, EC 3.2.1.20). Catalysed by alpha-glucosidase: TO73_1855, TO73_2105.
- Maltose => D-Glucose + Amylose. Amylose + n D-Glucose <=> n Maltose (R05196, EC 2.4.1.25). Catalysed by 4-alpha-glucanotransferase: TO73_1369.
- Cyclomaltodextrin => Maltodextrin. Cyclomaltodextrin + H2O <=> Maltodextrin (R03122, EC 3.2.1.54). Catalysed by cyclomaltodextrinase / maltogenic alpha-amylase / neopullulanase: TO73_0427.
- Maltodextrin => Maltose. Maltodextrin + H2O <=> Maltose (R11262, EC 3.2.1.133). Catalysed by cyclomaltodextrinase / maltogenic alpha-amylase / neopullulanase: TO73_0427.
- Sucrose => D-Glucose + D-Fructose. Sucrose + H2O <=> D-Fructose + D-Glucose (R00801, EC 3.2.1.20). Catalysed by alpha-glucosidase: TO73_1855, TO73_2105.
- D-Fructose => D-Fructose 6-phosphate. ATP + D-Fructose <=> ADP + D-Fructose 6-phosphate (R00760, EC 2.7.1.4). Catalysed by fructokinase: TO73_2133.

The pathway described above: Starch and sucrose metabolism - Thermus aquaticus
KEGG pathway taq00500
Class: Metabolism > Carbohydrate metabolism

## Modules complete in this genome
- Glycogen biosynthesis, glucose-1P => glycogen/starch (M00854)
